7,8-dihydroneopterin triphosphate biosynthesis in Streptomyces odorifer

Class: Cofactor biosynthesis. Proteins placed by automatic annotation (unreviewed entries).

Sub-pathway: 7,8-dihydroneopterin triphosphate from GTP
Step 1 of 1: GTP cyclohydrolase I (EC 3.5.4.16). Genes: folE (G6W59_28365, A0A7Y6F5D0)
  GTP + H2O = 7,8-dihydroneopterin 3'-triphosphate + formate + H(+) [RHEA:17473]
